Thiamine diphosphate biosynthesis in Chryseobacterium phosphatilyticum

Class: Cofactor biosynthesis. Proteins placed by automatic annotation (unreviewed entries).

Sub-pathway: 4-methyl-5-(2-phosphoethyl)-thiazole from 5-(2-hydroxyethyl)-4-methylthiazole
Step 1 of 1: hydroxyethylthiazole kinase (EC 2.7.1.50). Genes: thiM (C1631_021760, A0A316WYF3)
  5-(2-hydroxyethyl)-4-methylthiazole + ATP = 4-methyl-5-(2-phosphooxyethyl)-thiazole + ADP + H(+) [RHEA:24212]

Sub-pathway: thiamine phosphate from 4-amino-2-methyl-5-diphosphomethylpyrimidine and 4-methyl-5-(2-phosphoethyl)-thiazole
Step 1 of 1: thiamine phosphate synthase (EC 2.5.1.3). Genes: thiE (C1631_021755, A0A316WQP2)
  2-[(2R,5Z)-2-carboxy-4-methylthiazol-5(2H)-ylidene]ethyl phosphate + 4-amino-2-methyl-5-(diphosphooxymethyl)pyrimidine + 2 H(+) = thiamine phosphate + CO2 + diphosphate [RHEA:47844]
  2-(2-carboxy-4-methylthiazol-5-yl)ethyl phosphate + 4-amino-2-methyl-5-(diphosphooxymethyl)pyrimidine + 2 H(+) = thiamine phosphate + CO2 + diphosphate [RHEA:47848]
  4-methyl-5-(2-phosphooxyethyl)-thiazole + 4-amino-2-methyl-5-(diphosphooxymethyl)pyrimidine + H(+) = thiamine phosphate + diphosphate [RHEA:22328]
Step 1 of 1: thiamine phosphate synthase (EC 2.5.1.3). Genes: thiE (C1631_019635, A0A316WZB8)
  2-(2-carboxy-4-methylthiazol-5-yl)ethyl phosphate + 4-amino-2-methyl-5-(diphosphooxymethyl)pyrimidine + 2 H(+) = thiamine phosphate + CO2 + diphosphate [RHEA:47848]
  2-[(2R,5Z)-2-carboxy-4-methylthiazol-5(2H)-ylidene]ethyl phosphate + 4-amino-2-methyl-5-(diphosphooxymethyl)pyrimidine + 2 H(+) = thiamine phosphate + CO2 + diphosphate [RHEA:47844]
  4-methyl-5-(2-phosphooxyethyl)-thiazole + 4-amino-2-methyl-5-(diphosphooxymethyl)pyrimidine + H(+) = thiamine phosphate + diphosphate [RHEA:22328]

Sub-pathway: thiamine diphosphate from thiamine phosphate
Step 1 of 1: thiamine-phosphate kinase (EC 2.7.4.16). Genes: thiL (C1631_017980, A0A316X720)
  thiamine phosphate + ATP = thiamine diphosphate + ADP [RHEA:15913]

Not placed at a step:
Member: phosphomethylpyrimidine synthase (EC 4.1.99.17). Genes: thiC (C1631_019625, A0A316X824)
  5-amino-1-(5-phospho-beta-D-ribosyl)imidazole + S-adenosyl-L-methionine = 4-amino-2-methyl-5-(phosphooxymethyl)pyrimidine + CO + 5'-deoxyadenosine + formate + L-methionine + 3 H(+) [RHEA:24840]
Member: thiazole synthase (EC 2.8.1.10). Genes: thiG (C1631_019640, A0A316X3F7)
  [ThiS sulfur-carrier protein]-C-terminal-Gly-aminoethanethioate + 2-iminoacetate + 1-deoxy-D-xylulose 5-phosphate = [ThiS sulfur-carrier protein]-C-terminal Gly-Gly + 2-[(2R,5Z)-2-carboxy-4-methylthiazol-5(2H)-ylidene]ethyl phosphate + 2 H2O + H(+) [RHEA:26297]
Member: aminopyrimidine aminohydrolase (EC 3.5.99.2). Genes: tenA (C1631_021745, A0A316WTE7)
  4-amino-5-aminomethyl-2-methylpyrimidine + H2O = 4-amino-5-hydroxymethyl-2-methylpyrimidine + NH4(+) [RHEA:31799]
  thiamine + H2O = 5-(2-hydroxyethyl)-4-methylthiazole + 4-amino-5-hydroxymethyl-2-methylpyrimidine + H(+) [RHEA:17509]
